Organism: Burkholderia singularis. Proteins placed by automatic annotation (unreviewed entries).

Member: carnitine 3-dehydrogenase (EC 1.1.1.108). Genes: WS67_07800 (A0A103E5W7)
  carnitine + NAD(+) = 3-dehydrocarnitine + NADH + H(+) [RHEA:19265]

Pathway: carnitine metabolism (amine and polyamine metabolism) in Burkholderia singularis.
